AGORA2 Coprococcus comes ERR1022354, a genome-scale metabolic model of Coprococcus comes ERR1022354: subsystems with one or two reactions

Biotin metabolism
1. biotin-carboxyl-carrier-protein:carbon-dioxide ligase (ADP-forming)
   Holocarboxylase (biotin covalent bound to Lys residue of apoC) + ATP + Bicarbonate => ADP + Carboxybiotin-carboxyl-carrier protein + proton + hydrogenphosphate  (cytosol)
   Genes: ERR1022354.contigs.RAST.CDS.718 and ERR1022354.contigs.RAST.CDS.762 and unknown gene and ERR1022354.contigs.RAST.CDS.720
2. Biotin synthase, EC 2.8.1.6
   S-Adenosyl-L-methionine + Dethiobiotin + Sulfur => Biotin + 5-Deoxyadenosine + proton + L-methionine  (cytosol)
   Genes: ERR1022354.contigs.RAST.CDS.1125

Benzoate degradation
1. 4-carboxymuconolactone decarboxylase, EC 4.1.1.44
   2-Carboxy-2,5-dihydro-5-oxofuran-2-acetate + proton => 5-Oxo-4,5-dihydrofuran-2-acetate + Carbon dioxide  (cytosol)
   Genes: ERR1022354.contigs.RAST.CDS.2819 or ERR1022354.contigs.RAST.CDS.2515 or ERR1022354.contigs.RAST.CDS.207

Nucleotide sugar metabolism
1. Glucose-1-Phosphate Thymidylyltransferase, EC 2.7.7.24
   dTTP + D-Glucose 1-phosphate + proton => dTDP-glucose(2-) + Diphosphate  (cytosol)
   Genes: ERR1022354.contigs.RAST.CDS.1734 or ERR1022354.contigs.RAST.CDS.556
2. DTDPglucose 4, 6-Dehydratase, EC 4.2.1.46
   dTDP-glucose(2-) => dTDP-4-dehydro-6-deoxy-alpha-D-glucose(2-) + Water  (cytosol)
   Genes: ERR1022354.contigs.RAST.CDS.555 or ERR1022354.contigs.RAST.CDS.1733

Lipopolysaccharide biosynthesis
1. Glucosyltransferase IV, reversible, EC 2.4.1.-
   hydrogenphosphate + Sucrose <=> D-Fructose + D-Glucose 1-phosphate  (cytosol)
   Genes: ERR1022354.contigs.RAST.CDS.260
2. dTDP-4-dehydrorhamnose reductase, reversible, EC 1.1.1.133
   dTDP-4-dehydro-6-deoxy-L-mannose(2-) + proton + Nicotinamide adenine dinucleotide phosphate - reduced <=> dTDP-L-rhamnose + Nicotinamide adenine dinucleotide phosphate  (cytosol)
   Genes: ERR1022354.contigs.RAST.CDS.1732 or ERR1022354.contigs.RAST.CDS.554

tRNA Charging
1. glutamyl-tRNA reductase, EC 1.2.1.70
   L-Glutamyl-tRNA(Glu) + proton + Nicotinamide adenine dinucleotide phosphate - reduced => L-Glutamate 1-semialdehyde + Nicotinamide adenine dinucleotide phosphate + tRNA (Glu)  (cytosol)
2. Glutamyl-tRNA synthetase, EC 6.1.1.17
   ATP + L-glutamate + tRNA (Glu) => AMP + L-Glutamyl-tRNA(Glu) + Diphosphate  (cytosol)
   Genes: ERR1022354.contigs.RAST.CDS.385

Tetrahydrobiopterin metabolism
1. GTP Cyclohydrolase I, EC 3.5.4.16
   GTP + Water => 7,8-dihydroneopterin 3-triphosphate(4-) + Formate + proton  (cytosol)
   Genes: ERR1022354.contigs.RAST.CDS.3003

Miscellaneous
1. Carboxylic Acid Dissociation, EC 4.2.1.1
   Carbon dioxide + Water <=> proton + Bicarbonate  (cytosol)
   Genes: ERR1022354.contigs.RAST.CDS.2984

Squalene and cholesterol synthesis
1. Isopentenyl-Diphosphate D-Isomerase, EC 5.3.3.2
   Isopentenyl diphosphate <=> Dimethylallyl diphosphate  (cytosol)
   Genes: ERR1022354.contigs.RAST.CDS.1457

Oxidative phosphorylation
1. Inorganic Diphosphatase, EC 3.6.1.1
   Water + Diphosphate => proton + 2 hydrogenphosphate  (cytosol)
   Genes: ERR1022354.contigs.RAST.CDS.1683

Others
1. NADPH protein-disulfide oxidoreductase
   Nicotinamide adenine dinucleotide phosphate + Protein dithiol <=> proton + Nicotinamide adenine dinucleotide phosphate - reduced + Protein disulfide  (cytosol)
   Genes: ERR1022354.contigs.RAST.CDS.2173

Lipoate metabolism
1. RE1944, EC 2.3.1.65
   ATP + Lipoate <=> lipoyl-AMP(1-) + Diphosphate  (cytosol)
   Genes: ERR1022354.contigs.RAST.CDS.3006

Selenoamino acid metabolism
1. Selenophosphate Synthase, EC 2.7.9.3
   ATP + Water + Selenide => AMP + hydrogenphosphate + Selenophosphate  (cytosol)
   Genes: ERR1022354.contigs.RAST.CDS.2735

ROS detoxification
1. hydrogen peroxide reductase (thioredoxin), EC 1.11.1.7
   Hydrogen peroxide + Reduced thioredoxin => 2 Water + Oxidized thioredoxin  (cytosol)
   Genes: ERR1022354.contigs.RAST.CDS.14 or ERR1022354.contigs.RAST.CDS.393 or ERR1022354.contigs.RAST.CDS.289

Sulfur metabolism
1. Thioredoxin reductase (EC 1.8.1.9)
   proton + Nicotinamide adenine dinucleotide phosphate - reduced + Oxidized thioredoxin <=> Nicotinamide adenine dinucleotide phosphate + Reduced thioredoxin  (cytosol)
   Genes: ERR1022354.contigs.RAST.CDS.394